Organism: Miscanthus sinensis
Source: MapMan bin assignment (PLAZA 5.0)

Genes assigned to this bin (2):
- Misin12G163000
- Misin11G147900

MapMan bin: Lipid metabolism > sphingolipid biosynthesis > delta-4 sphingolipid desaturase (DSD)
Identifier: 5.4.5
Parent bin: Lipid metabolism > sphingolipid biosynthesis
